Organism: Alectoria fallacina. Proteins placed by automatic annotation (unreviewed entries).

Member: sphingolipid 4-desaturase (EC 1.14.19.17). Genes: ALECFALPRED_005926 (A0A8H3IUP0)
  an N-acylsphinganine + 2 Fe(II)-[cytochrome b5] + O2 + 2 H(+) = an N-acylsphing-4-enine + 2 Fe(III)-[cytochrome b5] + 2 H2O [RHEA:46544]
Other members. Genes: ALECFALPRED_006485 (A0A8H3G9R6), ALECFALPRED_007499 (A0A8H3HVP4), ALECFALPRED_008010 (A0A8H3PDX5)

Pathway: sphingolipid metabolism (lipid metabolism) in Alectoria fallacina.
